Glyoxylate cycle in Ectopseudomonas chengduensis

Class: Carbohydrate metabolism. Proteins placed by automatic annotation (unreviewed entries).

Sub-pathway: (S)-malate from isocitrate
Step 2 of 2: malate synthase (EC 2.3.3.9). Genes: glcB (SAMN05216576_101383, A0A1G6IR59), glcB (SAMN05216576_11954, A0A1G6VL12)
  glyoxylate + acetyl-CoA + H2O = (S)-malate + CoA + H(+) [RHEA:18181]
